Nutrient uptake > nitrogen assimilation > systemic nitrogen signalling > CEP-receptor kinase (CEPR)
Tripterygium wilfordii, MapMan bin assignment (PLAZA 5.0)

Identifier: 25.1.1.2
Parent bin: Nutrient uptake > nitrogen assimilation > systemic nitrogen signalling

Genes assigned to this bin (4):
- TWI23G0129
- TWI36G1158
- TWI56G0211
- TWI59G1417
